MapMan bin: Protein translocation > nucleus > nucleocytoplasmic transport > nuclear pore complex (NPC) > nuclear basket > nucleoporin (NUP1/NUP136)
Species: Oryza sativa ssp. japonica
Database: MapMan bin assignment (PLAZA 5.0)
Identifier: 23.5.1.1.5.3
Parent bin: Protein translocation > nucleus > nucleocytoplasmic transport > nuclear pore complex (NPC) > nuclear basket

Genes assigned to this bin (1):
- Os03g0788300
